Organism: Arachis hypogaea

Inferred computationally, by protein orthology, from the curated rice pathway; names of forms and residue numbers follow that pathway's proteins.

Steps:

Reaction 1: 2'-hydroxygenistein+dimethylallyl-PP->2,3-dehydrokievitone+diphosphate
2'-hydroxygenistein + DMAPP → 2,3-dehydrokievitone + PPi
Takes place in: cytosol
Catalyst: Homologues of polyprenyl synthetase (LOC_OS01G50760.1) [plastid stroma], dimethylallyltranstransferase activity (EC 2.5.1.1)
Where:
  DMAPP = prenyl diphosphate
  Homologues of polyprenyl synthetase (LOC_OS01G50760.1) = any of LOC112796068, LOC112741356

Genes (2): LOC112741356, LOC112796068

These steps make up the pathway: Kievitone biosynthesis
Plant Reactome R-AHY-1119569

Parent pathway: Secondary metabolism